N(7)-methylguanine-tRNA biosynthesis in Chelatococcus caeni

Class: tRNA modification. Proteins placed by automatic annotation (unreviewed entries).

Member: tRNA (guanine(46)-N(7))-methyltransferase (EC 2.1.1.33). Genes: trmB (GGR16_001893, A0A840BV67)
  guanosine(46) in tRNA + S-adenosyl-L-methionine = N(7)-methylguanosine(46) in tRNA + S-adenosyl-L-homocysteine [RHEA:42708]
